Dialister hominis 5BBH33

Carbohydrate-active enzymes of this genome, by CAZy family (locus or protein name [GenBank protein]).
Taxonomy ID: 2582419
Lineage: cellular organisms; Bacteria; Bacillati; Bacillota; Negativicutes; Veillonellales; Veillonellaceae; Dialister
Glycoside Hydrolases (GH) in 5 proteins; GlycosylTransferases (GT) in 33 proteins; Carbohydrate Esterases (CE) in 1 proteins; Carbohydrate-Binding Modules (CBM) in 1 proteins

GH18 (1): Dia5BBH33_10510 [BBK25116.1]
GH23 (1): Dia5BBH33_02900 [BBK24355.1]
GH25 (3): Dia5BBH33_08540 [BBK24919.1]; Dia5BBH33_04000 [BBK24465.1]; Dia5BBH33_21320 [BBK26197.1]
GT2 (11): Dia5BBH33_01740 (fragment) [BBK24239.1]; Dia5BBH33_15590 [BBK25624.1]; Dia5BBH33_17240 [BBK25789.1]; Dia5BBH33_15560 [BBK25621.1]; Dia5BBH33_05110 [BBK24576.1]; Dia5BBH33_13760 [BBK25441.1]; Dia5BBH33_18390 [BBK25904.1]; Dia5BBH33_15480 (fragment) [BBK25613.1]; Dia5BBH33_15620 [BBK25627.1]; Dia5BBH33_01060 (YkcC) [BBK24171.1]; Dia5BBH33_17260 [BBK25791.1]
GT4 (4): Dia5BBH33_11430 [BBK25208.1]; Dia5BBH33_15610 (RfaG) [BBK25626.1]; Dia5BBH33_17230 [BBK25788.1]; Dia5BBH33_18360 [BBK25901.1]
GT8 (2): Dia5BBH33_18370 (RfaI) [BBK25902.1]; Dia5BBH33_17270 (WaaI) [BBK25792.1]
GT9 (2): Dia5BBH33_11410 [BBK25206.1]; Dia5BBH33_09710 (RfaF) [BBK25036.1]
GT19 (1): Dia5BBH33_02560 (LpxB) [BBK24321.1]
GT26 (1): Dia5BBH33_13790 [BBK25444.1]
GT28 (3): Dia5BBH33_15690 [BBK25634.1]; Dia5BBH33_07300 [BBK24795.1]; Dia5BBH33_09790 (fragment) [BBK25044.1]
GT30 (1): Dia5BBH33_02580 (KdtA) [BBK24323.1]
GT51 (2): Dia5BBH33_21100 [BBK26175.1]; Dia5BBH33_15910 [BBK25656.1]
GT111 (1): Dia5BBH33_15630 [BBK25628.1]
GT119 (2): Dia5BBH33_07780 [BBK24843.1]; Dia5BBH33_05060 [BBK24571.1]
GT121 (3): Dia5BBH33_14400 (IctB) [BBK25505.1]; Dia5BBH33_17250 [BBK25790.1]; Dia5BBH33_18380 [BBK25903.1]
CE11 (1): Dia5BBH33_16960 (LpxC) (fragment) [BBK25761.1]
CBM50 (1): Dia5BBH33_08500 [BBK24915.1]